L-tryptophan biosynthesis in Kaistella haifensis DSM 19056

Class: Amino-acid biosynthesis. Proteins placed by automatic annotation (unreviewed entries).

Sub-pathway: L-tryptophan from chorismate
Step 2 of 5: anthranilate phosphoribosyltransferase (EC 2.4.2.18). Genes: trpD (AP75_10765, A0A246B7Y8)
  N-(5-phospho-beta-D-ribosyl)anthranilate + diphosphate = 5-phospho-alpha-D-ribose 1-diphosphate + anthranilate [RHEA:11768]
Step 3 of 5: phosphoribosylanthranilate isomerase (EC 5.3.1.24). Genes: trpF (AP75_10755, A0A246B800)
  N-(5-phospho-beta-D-ribosyl)anthranilate = 1-(2-carboxyphenylamino)-1-deoxy-D-ribulose 5-phosphate [RHEA:21540]
Step 4 of 5: indole-3-glycerol-phosphate synthase (EC 4.1.1.48). Genes: trpC (AP75_10760, A0A246B824)
  1-(2-carboxyphenylamino)-1-deoxy-D-ribulose 5-phosphate + H(+) = (1S,2R)-1-C-(indol-3-yl)glycerol 3-phosphate + CO2 + H2O [RHEA:23476]
Step 5 of 5: tryptophan synthase (EC 4.2.1.20). Genes: trpA (AP75_10745, A0A246B806), trpB (AP75_10750, A0A246B823)
  (1S,2R)-1-C-(indol-3-yl)glycerol 3-phosphate + L-serine = D-glyceraldehyde 3-phosphate + L-tryptophan + H2O [RHEA:10532]
